D-ribose degradation in Roseimaritima multifibrata

Class: Carbohydrate metabolism. Proteins placed by automatic annotation (unreviewed entries).

Sub-pathway: D-ribose 5-phosphate from beta-D-ribopyranose
Step 2 of 2: ribokinase (EC 2.7.1.15). Genes: rbsK (FF011L_31280, A0A517MHJ9)
  D-ribose + ATP = D-ribose 5-phosphate + ADP + H(+) [RHEA:13697]
